Organism: Ananas comosus
Source: MapMan bin assignment (PLAZA 5.0)

Acyl CoA oxidase (4):
Aco000303, Aco004480, LOC109720408, LOC109717744

Multifunctional enzyme (3):
Aco006348, LOC109728106, Aco010785

3-ketoacyl-CoA thiolase (2):
Aco006906, Aco014636

MapMan bin: Lipid metabolism > lipid degradation > fatty acid degradation > core beta-oxidation
Identifier: 5.7.3.2
Parent bin: Lipid metabolism > lipid degradation > fatty acid degradation
Child terms with annotated genes: Lipid metabolism > lipid degradation > fatty acid degradation > core beta-oxidation > acyl CoA oxidase (ACX) (4); Lipid metabolism > lipid degradation > fatty acid degradation > core beta-oxidation > multifunctional enzyme (MFP) (3); Lipid metabolism > lipid degradation > fatty acid degradation > core beta-oxidation > 3-ketoacyl-CoA thiolase (KAT) (2)
